AMP biosynthesis via de novo pathway in Ramlibacter humi

Class: Purine metabolism. Proteins placed by automatic annotation (unreviewed entries).

Sub-pathway: AMP from IMP
Step 1 of 2: adenylosuccinate synthase (EC 6.3.4.4). Genes: purA (EZ216_02705, A0A4Z0CB06)
  IMP + L-aspartate + GTP = N(6)-(1,2-dicarboxyethyl)-AMP + GDP + phosphate + 2 H(+) [RHEA:15753]
Step 2 of 2: adenylosuccinate lyase (EC 4.3.2.2). Genes: EZ216_12475 (A0A4Z0BRN6)
  N(6)-(1,2-dicarboxyethyl)-AMP = fumarate + AMP [RHEA:16853]
  (2S)-2-[5-amino-1-(5-phospho-beta-D-ribosyl)imidazole-4-carboxamido]succinate = 5-amino-1-(5-phospho-beta-D-ribosyl)imidazole-4-carboxamide + fumarate [RHEA:23920]
